# Fatty acid biosynthesis - Caproicibacterium amylolyticum
KEGG pathway caml00061
Organism: Caproicibacterium amylolyticum (Prokaryotes > Bacteria > Clostridia > Caproicibacterium)
Derived from the reference map by orthology, which does not show that the pathway is active here.
Class: Metabolism > Lipid metabolism

Fatty acid biosynthesis, elongation (module M00083, complete in this genome)
Step 1: Acetyl-[acyl-carrier protein] + Malonyl-[acyl-carrier protein] => Acetoacetyl-[acp]. Acetyl-[acyl-carrier protein] + Malonyl-[acyl-carrier protein] <=> Acetoacetyl-[acp] + CO2 + Acyl-carrier protein (R04355, EC 2.3.1.179). Catalysed by 3-oxoacyl-[acyl-carrier-protein] synthase II: fabF (H6X83_07100).
Step 2: Acetoacetyl-[acp] <=> (3R)-3-Hydroxybutanoyl-[acyl-carrier protein]. (3R)-3-Hydroxybutanoyl-[acyl-carrier protein] + NADP+ <=> Acetoacetyl-[acp] + NADPH + H+ (R04533, EC 1.1.1.100). Catalysed by 3-oxoacyl-[acyl-carrier protein] reductase: fabG (H6X83_00635), fabG (H6X83_07105).
Step 3: (3R)-3-Hydroxybutanoyl-[acyl-carrier protein] <=> But-2-enoyl-[acyl-carrier protein]. (3R)-3-Hydroxybutanoyl-[acyl-carrier protein] <=> But-2-enoyl-[acyl-carrier protein] + H2O (R04428, EC 4.2.1.59). Catalysed by 3-hydroxyacyl-[acyl-carrier-protein] dehydratase: H6X83_07090.
Step 4: But-2-enoyl-[acyl-carrier protein] <=> Butyryl-[acp]. Butyryl-[acp] + NAD+ <=> But-2-enoyl-[acyl-carrier protein] + NADH + H+ (R04429, EC 1.3.1.9). Catalysed by enoyl-[acyl-carrier protein] reductase II: fabK (H6X83_07115).
Step 5: Butyryl-[acp] + Malonyl-[acyl-carrier protein] => 3-Oxohexanoyl-[acp]. Butyryl-[acp] + Malonyl-[acyl-carrier protein] <=> 3-Oxohexanoyl-[acp] + CO2 + Acyl-carrier protein (R04952, EC 2.3.1.179). Catalysed by 3-oxoacyl-[acyl-carrier-protein] synthase II: fabF.
Step 6: 3-Oxohexanoyl-[acp] <=> (3R)-3-Hydroxyhexanoyl-[acyl-carrier protein]. (3R)-3-Hydroxyhexanoyl-[acyl-carrier protein] + NADP+ <=> 3-Oxohexanoyl-[acp] + NADPH + H+ (R04953, EC 1.1.1.100). Catalysed by 3-oxoacyl-[acyl-carrier protein] reductase: fabG.
Step 7: (3R)-3-Hydroxyhexanoyl-[acyl-carrier protein] <=> trans-Hex-2-enoyl-[acp]. (3R)-3-Hydroxyhexanoyl-[acyl-carrier protein] <=> trans-Hex-2-enoyl-[acp] + H2O (R04954, EC 4.2.1.59). Catalysed by 3-hydroxyacyl-[acyl-carrier-protein] dehydratase: H6X83_07090.
Step 8: trans-Hex-2-enoyl-[acp] <=> Hexanoyl-[acp]. Hexanoyl-[acp] + NAD+ <=> trans-Hex-2-enoyl-[acp] + NADH + H+ (R04955, EC 1.3.1.9). Catalysed by enoyl-[acyl-carrier protein] reductase II: fabK.
Step 9: Hexanoyl-[acp] + Malonyl-[acyl-carrier protein] => 3-Oxooctanoyl-[acp]. Hexanoyl-[acp] + Malonyl-[acyl-carrier protein] <=> 3-Oxooctanoyl-[acp] + CO2 + Acyl-carrier protein (R04957, EC 2.3.1.179). Catalysed by 3-oxoacyl-[acyl-carrier-protein] synthase II: fabF.
Step 10: 3-Oxooctanoyl-[acp] <=> (3R)-3-Hydroxyoctanoyl-[acyl-carrier protein]. (3R)-3-Hydroxyoctanoyl-[acyl-carrier protein] + NADP+ <=> 3-Oxooctanoyl-[acp] + NADPH + H+ (R04536, EC 1.1.1.100). Catalysed by 3-oxoacyl-[acyl-carrier protein] reductase: fabG.
Step 11: (3R)-3-Hydroxyoctanoyl-[acyl-carrier protein] <=> trans-Oct-2-enoyl-[acp]. (3R)-3-Hydroxyoctanoyl-[acyl-carrier protein] <=> trans-Oct-2-enoyl-[acp] + H2O (R04537, EC 4.2.1.59). Catalysed by 3-hydroxyacyl-[acyl-carrier-protein] dehydratase: H6X83_07090.
Step 12: trans-Oct-2-enoyl-[acp] <=> Octanoyl-[acp]. Octanoyl-[acp] + NAD+ <=> trans-Oct-2-enoyl-[acp] + NADH + H+ (R04958, EC 1.3.1.9). Catalysed by enoyl-[acyl-carrier protein] reductase II: fabK.
Step 13: Octanoyl-[acp] + Malonyl-[acyl-carrier protein] => 3-Oxodecanoyl-[acp]. Octanoyl-[acp] + Malonyl-[acyl-carrier protein] <=> 3-Oxodecanoyl-[acp] + CO2 + Acyl-carrier protein (R04960, EC 2.3.1.179). Catalysed by 3-oxoacyl-[acyl-carrier-protein] synthase II: fabF.
Step 14: 3-Oxodecanoyl-[acp] <=> (3R)-3-Hydroxydecanoyl-[acyl-carrier protein]. (3R)-3-Hydroxydecanoyl-[acyl-carrier protein] + NADP+ <=> 3-Oxodecanoyl-[acp] + NADPH (R04534, EC 1.1.1.100). Catalysed by 3-oxoacyl-[acyl-carrier protein] reductase: fabG.
Step 15: (3R)-3-Hydroxydecanoyl-[acyl-carrier protein] <=> trans-Dec-2-enoyl-[acp]. (3R)-3-Hydroxydecanoyl-[acyl-carrier protein] <=> trans-Dec-2-enoyl-[acp] + H2O (R04535, EC 4.2.1.59). Catalysed by 3-hydroxyacyl-[acyl-carrier-protein] dehydratase: H6X83_07090.
Step 16: trans-Dec-2-enoyl-[acp] <=> Decanoyl-[acp]. Decanoyl-[acp] + NAD+ <=> trans-Dec-2-enoyl-[acp] + NADH + H+ (R04961, EC 1.3.1.9). Catalysed by enoyl-[acyl-carrier protein] reductase II: fabK.
Step 17: Decanoyl-[acp] + Malonyl-[acyl-carrier protein] => 3-Oxododecanoyl-[acp]. Decanoyl-[acp] + Malonyl-[acyl-carrier protein] <=> 3-Oxododecanoyl-[acp] + CO2 + Acyl-carrier protein (R04963, EC 2.3.1.179). Catalysed by 3-oxoacyl-[acyl-carrier-protein] synthase II: fabF.
Step 18: 3-Oxododecanoyl-[acp] <=> (3R)-3-Hydroxydodecanoyl-[acyl-carrier protein]. (3R)-3-Hydroxydodecanoyl-[acyl-carrier protein] + NADP+ <=> 3-Oxododecanoyl-[acp] + NADPH + H+ (R04964, EC 1.1.1.100). Catalysed by 3-oxoacyl-[acyl-carrier protein] reductase: fabG.
Step 19: (3R)-3-Hydroxydodecanoyl-[acyl-carrier protein] <=> trans-Dodec-2-enoyl-[acp]. (3R)-3-Hydroxydodecanoyl-[acyl-carrier protein] <=> trans-Dodec-2-enoyl-[acp] + H2O (R04965, EC 4.2.1.59). Catalysed by 3-hydroxyacyl-[acyl-carrier-protein] dehydratase: H6X83_07090.
Step 20: trans-Dodec-2-enoyl-[acp] <=> Dodecanoyl-[acyl-carrier protein]. Dodecanoyl-[acyl-carrier protein] + NAD+ <=> trans-Dodec-2-enoyl-[acp] + NADH + H+ (R04724, EC 1.3.1.9). Catalysed by enoyl-[acyl-carrier protein] reductase II: fabK.
Step 21: Dodecanoyl-[acyl-carrier protein] + Malonyl-[acyl-carrier protein] => 3-Oxotetradecanoyl-[acp]. Dodecanoyl-[acyl-carrier protein] + Malonyl-[acyl-carrier protein] <=> 3-Oxotetradecanoyl-[acp] + CO2 + Acyl-carrier protein (R04726, EC 2.3.1.179). Catalysed by 3-oxoacyl-[acyl-carrier-protein] synthase II: fabF.
Step 22: 3-Oxotetradecanoyl-[acp] <=> (3R)-3-Hydroxytetradecanoyl-[acyl-carrier protein]. (3R)-3-Hydroxytetradecanoyl-[acyl-carrier protein] + NADP+ <=> 3-Oxotetradecanoyl-[acp] + NADPH + H+ (R04566, EC 1.1.1.100). Catalysed by 3-oxoacyl-[acyl-carrier protein] reductase: fabG.
Step 23: (3R)-3-Hydroxytetradecanoyl-[acyl-carrier protein] <=> trans-Tetradec-2-enoyl-[acp]. (3R)-3-Hydroxytetradecanoyl-[acyl-carrier protein] <=> trans-Tetradec-2-enoyl-[acp] + H2O (R04568, EC 4.2.1.59). Catalysed by 3-hydroxyacyl-[acyl-carrier-protein] dehydratase: H6X83_07090.
Step 24: trans-Tetradec-2-enoyl-[acp] <=> Tetradecanoyl-[acp]. Tetradecanoyl-[acp] + NAD+ <=> trans-Tetradec-2-enoyl-[acp] + NADH + H+ (R04966, EC 1.3.1.9). Catalysed by enoyl-[acyl-carrier protein] reductase II: fabK.
Step 25: Tetradecanoyl-[acp] + Malonyl-[acyl-carrier protein] => 3-Oxohexadecanoyl-[acp]. Tetradecanoyl-[acp] + Malonyl-[acyl-carrier protein] <=> 3-Oxohexadecanoyl-[acp] + CO2 + Acyl-carrier protein (R04968, EC 2.3.1.179). Catalysed by 3-oxoacyl-[acyl-carrier-protein] synthase II: fabF.
Step 26: 3-Oxohexadecanoyl-[acp] <=> (3R)-3-Hydroxypalmitoyl-[acyl-carrier protein]. (3R)-3-Hydroxypalmitoyl-[acyl-carrier protein] + NADP+ <=> 3-Oxohexadecanoyl-[acp] + NADPH + H+ (R04543, EC 1.1.1.100). Catalysed by 3-oxoacyl-[acyl-carrier protein] reductase: fabG.
Step 27: (3R)-3-Hydroxypalmitoyl-[acyl-carrier protein] <=> trans-Hexadec-2-enoyl-[acp]. (3R)-3-Hydroxypalmitoyl-[acyl-carrier protein] <=> trans-Hexadec-2-enoyl-[acp] + H2O (R04544, EC 4.2.1.59). Catalysed by 3-hydroxyacyl-[acyl-carrier-protein] dehydratase: H6X83_07090.
Step 28: trans-Hexadec-2-enoyl-[acp] <=> Hexadecanoyl-[acp]. Hexadecanoyl-[acp] + NAD+ <=> trans-Hexadec-2-enoyl-[acp] + NADH + H+ (R04969, EC 1.3.1.9). Catalysed by enoyl-[acyl-carrier protein] reductase II: fabK.

Fatty acid biosynthesis, initiation (module M00082, complete in this genome)
Step 1: Acetyl-CoA <=> Malonyl-CoA. ATP + Acetyl-CoA + HCO3- <=> ADP + Orthophosphate + Malonyl-CoA (R00742, EC 6.4.1.2). Catalysed by acetyl-CoA carboxylase, biotin carboxylase subunit: accC (H6X83_07085); acetyl-CoA carboxylase carboxyl transferase subunit alpha: H6X83_07075; acetyl-CoA carboxylase carboxyl transferase subunit beta: H6X83_07080; acetyl-CoA carboxylase biotin carboxyl carrier protein: accB (H6X83_07095).
Step 2: Malonyl-CoA => Malonyl-[acyl-carrier protein]. Malonyl-CoA + Acyl-carrier protein <=> CoA + Malonyl-[acyl-carrier protein] (R01626, EC 2.3.1.39). Catalysed by [acyl-carrier-protein] S-malonyltransferase: H6X83_07110.
Step 3: From the substrate of step 1: Acetyl-CoA => Acetyl-[acyl-carrier protein]. Reaction R01624. No gene is listed for this step.
Step 4: Acetyl-[acyl-carrier protein] + Malonyl-[acyl-carrier protein] => Acetoacetyl-[acp]. Reaction R04355 (fabF), as in step 1 of module M00083.
  Alternative to steps 3-4: Acetyl-CoA + Malonyl-[acyl-carrier protein] => Acetoacetyl-[acp]. Acetyl-CoA + Malonyl-[acyl-carrier protein] <=> Acetoacetyl-[acp] + CoA + CO2 (R10707, EC 2.3.1.180). Catalysed by 3-oxoacyl-[acyl-carrier-protein] synthase III: H6X83_10220, H6X83_07125.

Further reactions
  Acyl-[acyl-carrier protein] + Malonyl-[acyl-carrier protein] => 3-Oxoacyl-[acyl-carrier protein]. Acyl-[acyl-carrier protein] + Malonyl-[acyl-carrier protein] <=> 3-Oxoacyl-[acyl-carrier protein] + CO2 + Acyl-carrier protein (R02768, EC 2.3.1.179). Catalysed by 3-oxoacyl-[acyl-carrier-protein] synthase II: fabF.
  3-Oxoacyl-[acyl-carrier protein] <=> (3R)-3-Hydroxyacyl-[acyl-carrier protein]. (3R)-3-Hydroxyacyl-[acyl-carrier protein] + NADP+ <=> 3-Oxoacyl-[acyl-carrier protein] + NADPH + H+ (R02767, EC 1.1.1.100). Catalysed by 3-oxoacyl-[acyl-carrier protein] reductase: fabG.
  (3R)-3-Hydroxyacyl-[acyl-carrier protein] <=> trans-2,3-Dehydroacyl-[acyl-carrier protein]. (3R)-3-Hydroxyacyl-[acyl-carrier protein] <=> trans-2,3-Dehydroacyl-[acyl-carrier protein] + H2O (R10208, EC 4.2.1.59). Catalysed by 3-hydroxyacyl-[acyl-carrier-protein] dehydratase: H6X83_07090.
  trans-2,3-Dehydroacyl-[acyl-carrier protein] <=> Acyl-[acyl-carrier protein]. Acyl-[acyl-carrier protein] + NAD+ <=> trans-2,3-Dehydroacyl-[acyl-carrier protein] + NADH + H+ (R01403, EC 1.3.1.9). Catalysed by enoyl-[acyl-carrier protein] reductase II: fabK.
  Hexadecanoyl-[acp] + Malonyl-[acyl-carrier protein] => 3-Oxostearoyl-[acp]. Hexadecanoyl-[acp] + Malonyl-[acyl-carrier protein] <=> 3-Oxostearoyl-[acp] + Acyl-carrier protein + CO2 (R07762, EC 2.3.1.179). Catalysed by 3-oxoacyl-[acyl-carrier-protein] synthase II: fabF.
  3-Oxostearoyl-[acp] <=> (3R)-3-Hydroxyoctadecanoyl-[acyl-carrier protein]. 3-Oxostearoyl-[acp] + NADPH + H+ <=> (3R)-3-Hydroxyoctadecanoyl-[acyl-carrier protein] + NADP+ (R07763, EC 1.1.1.100). Catalysed by 3-oxoacyl-[acyl-carrier protein] reductase: fabG.
  (3R)-3-Hydroxyoctadecanoyl-[acyl-carrier protein] <=> (2E)-Octadecenoyl-[acp]. (3R)-3-Hydroxyoctadecanoyl-[acyl-carrier protein] <=> (2E)-Octadecenoyl-[acp] + H2O (R07764, EC 2.3.1.-, 4.2.1.-). Catalysed by 3-hydroxyacyl-[acyl-carrier-protein] dehydratase: H6X83_07090.
  (2E)-Octadecenoyl-[acp] <=> Octadecanoyl-[acyl-carrier protein]. (2E)-Octadecenoyl-[acp] + NADH + H+ <=> Octadecanoyl-[acyl-carrier protein] + NAD+ (R07765, EC 1.3.1.9). Catalysed by enoyl-[acyl-carrier protein] reductase II: fabK.

Other genes on the map
  acpP (H6X83_01185): acyl carrier protein [K02078]
  H6X83_07120: acyl carrier protein [K02078]

Modules complete in this genome
  Fatty acid biosynthesis, initiation (M00082)
  Fatty acid biosynthesis, elongation (M00083)
